MapMan bin: Protein homeostasis > protein quality control > ER Quality Control (ERQC) machinery > BiP chaperone system > nucleotide exchange factor (Grp170)
Species: Physcomitrium patens
Database: MapMan bin assignment (MapMan store resource 542)
Identifier: 19.1.1.2.5
Parent bin: Protein homeostasis > protein quality control > ER Quality Control (ERQC) machinery > BiP chaperone system

Genes assigned to this bin (1):
- pp3c14_19430v3.1
